A KEGG organism pathway
Organism: Cellulomonas fengjieae (Prokaryotes > Bacteria > Actinomycetota > Cellulomonas)
Genes are placed on KEGG's reference pathway by orthology. The organism may not use every step.

Reactions:
  OPC8-CoA => trans-2-Enoyl-OPC8-CoA. OPC8-CoA + FAD <=> trans-2-Enoyl-OPC8-CoA + FADH2 (R07888, EC 1.3.3.6). Catalysed by acyl-CoA oxidase: KG102_14770.
  3-Oxo-OPC8-CoA => OPC6-CoA. OPC6-CoA + Acetyl-CoA <=> CoA + 3-Oxo-OPC8-CoA (R07891, EC 2.3.1.16). Catalysed by acetyl-CoA acyltransferase: KG102_10020.
  OPC6-CoA => trans-2-Enoyl-OPC6-CoA. OPC6-CoA + FAD <=> trans-2-Enoyl-OPC6-CoA + FADH2 (R07892, EC 1.3.3.6). Catalysed by acyl-CoA oxidase: KG102_14770.
  3-Oxo-OPC6-CoA => OPC4-CoA. OPC4-CoA + Acetyl-CoA <=> CoA + 3-Oxo-OPC6-CoA (R07895, EC 2.3.1.16). Catalysed by acetyl-CoA acyltransferase: KG102_10020.
  OPC4-CoA => trans-2-Enoyl-OPC4-CoA. OPC4-CoA + FAD <=> trans-2-Enoyl-OPC4-CoA + FADH2 (R07896, EC 1.3.3.6). Catalysed by acyl-CoA oxidase: KG102_14770.
  3-Oxo-OPC4-CoA => (+)-7-Isojasmonic acid CoA. (+)-7-Isojasmonic acid CoA + Acetyl-CoA <=> CoA + 3-Oxo-OPC4-CoA (R07899, EC 2.3.1.16). Catalysed by acetyl-CoA acyltransferase: KG102_10020.

Name of this pathway: alpha-Linolenic acid metabolism - Cellulomonas fengjieae
KEGG pathway cfen00592
Class: Metabolism > Lipid metabolism
